Drug metabolism - other enzymes in unclassified Blautia (metagenomic species pangenome msp_0558)
Subsystem of Gut microbiome atlas model msp_0558, a genome-scale metabolic model of unclassified Blautia (metagenomic species pangenome msp_0558). It holds 12 reactions.
The model file names no subsystems; reactions are grouped by the subsystem or pathway that their identifiers have in BiGG, VMH, KEGG or MetaCyc, so a group may be only a fragment of its pathway.

1. 5'-deoxy-5-fluorocytidine aminohydrolase, EC 3.5.4.5
   NH3 + Doxifluridine -> H2O + H+ + 5'-Deoxy-5-fluorocytidine  (cytosol)

2. 5,6-dihydro-5-fluorouracil amidohydrolase, EC 3.5.2.2
   H2O + 5-Fluorodihydrouracil -> H+ + 2-Fluoro-3-ureidopropionic acid  (cytosol)

3. alpha-fluoro-beta-ureidopropionic acid amidohydrolase, EC 3.5.1.6
   H2O + 2 H+ + 2-Fluoro-3-ureidopropionic acid -> CO2 + NH3 + alpha-Fluoro-beta-alanine  (cytosol)

4. 5-fluorouridine:phosphate alpha-D-ribosyltransferase, EC 2.4.2.3
   Ribose 1-phosphate + 5-FU <-> Phosphate + H+ + 5-Fluorouridine  (cytosol)

5. ATP:5-fluorouridine 5'-phosphotransferase, EC 2.7.1.48
   ATP + 5-Fluorouridine <-> ADP + 5-Fluorouridine monophosphate  (cytosol)

6. 5-fluorouridine monophosphate:diphosphate, EC 2.4.2.10
   PRPP + 5-FU -> PPi + 5-Fluorouridine monophosphate  (cytosol)

7. ATP:5-fluorodeoxyuridine 5'-phosphotransferase, EC 2.7.1.21
   ATP + Floxuridine -> ADP + 5-Fluorodeoxyuridine monophosphate  (cytosol)

8. 6-thioinosine 5'-monophosphate:diphosphate, EC 2.4.2.8
   PRPP + Mercaptopurine <-> PPi + 6-Thioinosine 5'-monophosphate  (cytosol)

9. 6-thioinosine 5'-monophosphate:NAD+ oxidoreductase, EC 1.1.1.205
   H2O + NAD + 6-Thioinosine 5'-monophosphate <-> NADH + H+ + 6-Thioxanthine 5'-monophosphate  (cytosol)

10. 6-methylthiopurine 5'-monophosphate ribonucleotide:diphosphate, EC 2.4.2.8
   PRPP + 6-Methylmercaptopurine -> PPi + 6-Methylthioinosine-5'-monophosphate  (cytosol)

11. 6-thioguanosine monophosphate:diphosphate, EC 2.4.2.8
   PRPP + Thioguanine <-> PPi + 6-Thioguanosine monophosphate  (cytosol)

12. SN38 glucuronide glucuronosohydrolase, EC 3.2.1.31
   H2O + SN-38G -> Glucuronate + SN-38  (cytosol)